5-phospho-alpha-D-ribose 1-diphosphate biosynthesis in Pollutimonas bauzanensis

Class: Metabolic intermediate biosynthesis. Proteins placed by automatic annotation (unreviewed entries).

Sub-pathway: 5-phospho-alpha-D-ribose 1-diphosphate from D-ribose 5-phosphate (route I)
Step 1 of 1: ribose-phosphate diphosphokinase (EC 2.7.6.1). Genes: prs (SAMN04488135_10235, A0A1M5PT34)
  D-ribose 5-phosphate + ATP = 5-phospho-alpha-D-ribose 1-diphosphate + AMP + H(+) [RHEA:15609]

Sub-pathway: 5-phospho-alpha-D-ribose 1-diphosphate from D-ribose 5-phosphate (route II)
Step 3 of 3: ribose 1,5-bisphosphate phosphokinase (EC 2.7.4.23). Genes: phnN (SAMN04488135_101188, A0A1M5MCL6)
  alpha-D-ribose 1,5-bisphosphate + ATP = 5-phospho-alpha-D-ribose 1-diphosphate + ADP [RHEA:20109]
